Glycine biosynthesis in Lujinxingia litoralis

Class: Amino-acid biosynthesis. Proteins placed by automatic annotation (unreviewed entries).

Sub-pathway: glycine from L-serine
Step 1 of 1: glycine hydroxymethyltransferase (EC 2.1.2.1). Genes: glyA (DL240_06385, A0A328CC87)
  (6R)-5,10-methylene-5,6,7,8-tetrahydrofolate + glycine + H2O = (6S)-5,6,7,8-tetrahydrofolate + L-serine [RHEA:15481]
